GDP-alpha-D-mannose biosynthesis in Amblyomma parvum

Class: Nucleotide-sugar biosynthesis. Proteins placed by automatic annotation (unreviewed entries).

Sub-pathway: alpha-D-mannose 1-phosphate from D-fructose 6-phosphate
Step 2 of 2: phosphomannomutase (EC 5.4.2.8). Genes: A0A023FY01
  alpha-D-mannose 1-phosphate = D-mannose 6-phosphate [RHEA:11140]

Not placed at a step:
Other members. Genes: A0A023FYW5
